Alanine and aspartate metabolism in Ruminococcus champanellensis 18P13
Subsystem of AGORA2 Ruminococcus champanellensis 18P13, a genome-scale metabolic model of Ruminococcus champanellensis 18P13, version 2.01. It holds 7 reactions and 10 genes.

1. Alanine Racemase (ALAR), EC 5.1.1.1
   L-alanine <=> D-alanine  (cytosol)
   Genes: 213810.4.710.peg

2. D-alanine--D-alanine ligase (EC 6.3.2.4) (ALAALA)
   2 D-alanine + ATP => ADP + D-Alanyl-D-alanine + proton + hydrogenphosphate  (cytosol)
   Genes: 213810.4.peg.876

3. Argininosuccinate Synthase (ARGSS), EC 6.3.4.5
   L-aspartate + ATP + L-citrulline => AMP + N(omega)-(L-Arginino)succinate + proton + Diphosphate  (cytosol)
   Genes: 213810.4.2231_23.peg

4. Argininosuccinate Lyase (ARGSL), EC 4.3.2.1
   N(omega)-(L-Arginino)succinate <=> L-arginine + Fumarate  (cytosol)
   Genes: 213810.4.172_25.peg or 213810.4.2233_26.peg

5. Asparagine Synthase (Glutamine-Hydrolysing) (ASNS1), EC 6.3.5.4
   L-aspartate + ATP + L-glutamine + Water => AMP + L-asparagine + L-glutamate + proton + Diphosphate  (cytosol)
   Genes: 213810.4.377_11.peg

6. Aspartate Transaminase (ASPTA), EC 2.6.1.1
   2-Oxoglutarate + L-aspartate <=> L-glutamate + Oxaloacetate  (cytosol)
   Genes: 213810.4.1039.peg or 213810.4.523.peg or 213810.4.909.peg

7. L-aspartase (ASPT), EC 4.3.1.1
   L-aspartate => Fumarate + Ammonium  (cytosol)
   Genes: 213810.4.peg.340

Genes: 213810.4.peg.876, 213810.4.710.peg, 213810.4.172_25.peg, 213810.4.2233_26.peg, 213810.4.2231_23.peg, 213810.4.377_11.peg, 213810.4.peg.340, 213810.4.1039.peg, 213810.4.523.peg, 213810.4.909.peg